Glycerophospholipid metabolism in Chlamydia trachomatis D UW 3 CX
Subsystem of EMBL GEMs Chlamydia trachomatis D UW 3 CX, a genome-scale metabolic model of Chlamydia trachomatis D UW 3 CX. It holds 117 reactions and 12 genes.
The model file names no subsystems; reactions are grouped by the subsystem or pathway that their identifiers have in BiGG, VMH, KEGG or MetaCyc, so a group may be only a fragment of its pathway.

- Dodecanoyl-ACP (n-C12:0ACP) + H+ + Phosphate -> Acyl carrier protein + Dodecanoly-phosphate (n-C12:0) in the cytosol. Acyl-(acyl carrier protein):phosphate acyltransferase (C12:0), encoded by NP_220331.1 or (NP_219741.1 and NP_220331.1).
- Dodecanoly-phosphate (n-C12:0) + H2O -> Dodecanoate (n-C12:0) + 2 H+ + Phosphate in the cytosol. Acylphosphatase (C12:0), no gene assigned.
- 2-Acyl-sn-glycero-3-phosphoethanolamine (n-C12:0) + ATP + Dodecanoate (n-C12:0) -> AMP + Phosphatidylethanolamine (didodecanoyl, n-C12:0) + Diphosphate in the cytosol. 2-acyl-glycerophospho-ethanolamine acyltransferase (n-C12:0), encoded by NP_220295.1.
- 2-Acyl-sn-glycero-3-phosphoglycerol (n-C12:0) + ATP + Dodecanoate (n-C12:0) -> AMP + Phosphatidylglycerol (didodecanoyl, n-C12:0) + Diphosphate in the cytosol. 2-acyl-glycerophospho-glycerol acyltransferase (n-C12:0), encoded by NP_220295.1.
- H+ + Myristoyl-ACP (n-C14:0ACP) + Phosphate -> Acyl carrier protein + Tetradecanoyl-phosphate (n-C14:0) in the cytosol. Acyl-(acyl carrier protein):phosphate acyltransferase (C14:0), encoded by NP_220331.1 or (NP_219741.1 and NP_220331.1).
- Glycerol 3-phosphate + Tetradecanoyl-phosphate (n-C14:0) -> 1-tetradecanoyl-sn-glycerol 3-phosphate + H+ + Phosphate in the cytosol. Acyl-phosphate:glycerol-3-phosphate acyltransferase (C14:0), no gene assigned.
- 1-tetradecanoyl-sn-glycerol 3-phosphate + Myristoyl-ACP (n-C14:0ACP) -> Acyl carrier protein + 1,2-ditetradecanoyl-sn-glycerol 3-phosphate in the cytosol. 1-tetradecanoyl-sn-glycerol 3-phosphate O-acyltransferase (n-C14:0) (EC 2.3.1.51), no gene assigned.
- CTP + H+ + 1,2-ditetradecanoyl-sn-glycerol 3-phosphate -> CDP-1,2-ditetradecanoylglycerol + Diphosphate in the cytosol. CDP-diacylglycerol synthetase (n-C14:0) (EC 2.7.7.41), encoded by NP_219964.1.
- CDP-1,2-ditetradecanoylglycerol + Glycerol 3-phosphate -> CMP + H+ + Phosphatidylglycerophosphate (ditetradecanoyl, n-C14:0) in the cytosol. Phosphatidylglycerol synthase (n-C14:0), encoded by NP_220010.1 or NP_220317.1.
- CDP-1,2-ditetradecanoylglycerol + L-Serine -> CMP + H+ + Phosphatidylserine (ditetradecanoyl, n-C14:0) in the cytosol. Phosphatidylserine syntase (n-C14:0), no gene assigned.
- H+ + Phosphatidylserine (ditetradecanoyl, n-C14:0) -> CO2 + Phosphatidylethanolamine (ditetradecanoyl, n-C14:0) in the cytosol. Phosphatidylserine decarboxylase (n-C14:0), encoded by NP_220218.1.
- H+ + Phosphate + Cis-tetradec-7-enoyl-[acyl-carrier protein] (n-C14:1) -> Acyl carrier protein + Tetradecanoyl-phosphate (n-C14:1) in the cytosol. Acyl-(acyl carrier protein):phosphate acyltransferase (C14:1), encoded by NP_220331.1 or (NP_219741.1 and NP_220331.1).
- Glycerol 3-phosphate + Tetradecanoyl-phosphate (n-C14:1) -> 1-tetradec-7-enoyl-sn-glycerol 3-phosphate + H+ + Phosphate in the cytosol. Acyl-phosphate:glycerol-3-phosphate acyltransferase (C14:1), no gene assigned.
- 1-tetradec-7-enoyl-sn-glycerol 3-phosphate + Cis-tetradec-7-enoyl-[acyl-carrier protein] (n-C14:1) -> Acyl carrier protein + 1,2-ditetradec-7-enoyl-sn-glycerol 3-phosphate in the cytosol. 1-tetradec-7-enoyl-sn-glycerol 3-phosphate O-acyltransferase (n-C14:1) (EC 2.3.1.51), no gene assigned.
- CTP + H+ + 1,2-ditetradec-7-enoyl-sn-glycerol 3-phosphate -> CDP-1,2-ditetradec-7-enoylglycerol + Diphosphate in the cytosol. CDP-diacylglycerol synthetase (n-C14:1) (EC 2.7.7.41), encoded by NP_219964.1.
- CDP-1,2-ditetradec-7-enoylglycerol + Glycerol 3-phosphate -> CMP + H+ + Phosphatidylglycerophosphate (ditetradec-7-enoyl, n-C14:1) in the cytosol. Phosphatidylglycerol synthase (n-C14:1), encoded by NP_220010.1.
- H+ + Palmitoyl-ACP (n-C16:0ACP) + Phosphate -> Acyl carrier protein + Hexadecanoyl-phosphate (n-C16:0) in the cytosol. Acyl-(acyl carrier protein):phosphate acyltransferase (C16:0), encoded by NP_220331.1 or (NP_219741.1 and NP_220331.1).
- H2O + Hexadecanoyl-phosphate (n-C16:0) -> 2 H+ + Hexadecanoate (n-C16:0) + Phosphate in the cytosol. Acylphosphatase (C16:0), no gene assigned.
- 2-Acyl-sn-glycero-3-phosphoethanolamine (n-C16:0) + ATP + Hexadecanoate (n-C16:0) -> AMP + Phosphatidylethanolamine (dihexadecanoyl, n-C16:0) + Diphosphate in the cytosol. 2-acyl-glycerophospho-ethanolamine acyltransferase (n-C16:0) (EC 2.3.1.40), encoded by NP_220295.1.
- 2-Acyl-sn-glycero-3-phosphoglycerol (n-C16:0) + ATP + Hexadecanoate (n-C16:0) -> AMP + Phosphatidylglycerol (dihexadecanoyl, n-C16:0) + Diphosphate in the cytosol. 2-acyl-glycerophospho-glycerol acyltransferase (n-C16:0), encoded by NP_220295.1.
- H+ + Cis-hexadec-9-enoyl-[acyl-carrier protein] (n-C16:1) + Phosphate -> Acyl carrier protein + Hexadecanoyl-phosphate (n-C16:1) in the cytosol. Acyl-(acyl carrier protein):phosphate acyltransferase (C16:1), encoded by NP_220331.1 or (NP_219741.1 and NP_220331.1).
- Glycerol 3-phosphate + Hexadecanoyl-phosphate (n-C16:1) -> 1-hexadec-9-enoyl-sn-glycerol 3-phosphate + H+ + Phosphate in the cytosol. Acyl-phosphate:glycerol-3-phosphate acyltransferase (C16:1), no gene assigned.
- 1-hexadec-9-enoyl-sn-glycerol 3-phosphate + Cis-hexadec-9-enoyl-[acyl-carrier protein] (n-C16:1) -> Acyl carrier protein + 1,2-dihexadec-9-enoyl-sn-glycerol 3-phosphate in the cytosol. 1-hexadec-7-enoyl-sn-glycerol 3-phosphate O-acyltransferase (n-C16:1) (EC 2.3.1.51), encoded by NP_219966.1.
- CTP + H+ + 1,2-dihexadec-9-enoyl-sn-glycerol 3-phosphate -> CDP-1,2-dihexadec-9-enoylglycerol + Diphosphate in the cytosol. CDP-diacylglycerol synthetase (n-C16:1) (EC 2.7.7.41), encoded by NP_219964.1.
- CDP-1,2-dihexadec-9-enoylglycerol + Glycerol 3-phosphate -> CMP + H+ + Phosphatidylglycerophosphate (dihexadec-9-enoyl, n-C16:1) in the cytosol. Phosphatidylglycerol synthase (n-C16:1) (EC 2.7.8.5), encoded by NP_220010.1 or NP_220317.1.
- CDP-1,2-dihexadec-9-enoylglycerol + L-Serine -> CMP + H+ + Phosphatidylserine (dihexadec-9-enoyl, n-C16:1) in the cytosol. Phosphatidylserine syntase (n-C16:1) (EC 2.7.8.8), no gene assigned.
- H+ + Phosphatidylserine (dihexadec-9-enoyl, n-C16:1) -> CO2 + Phosphatidylethanolamine (dihexadec-9enoyl, n-C16:1) in the cytosol. Phosphatidylserine decarboxylase (n-C16:1) (EC 4.1.1.65), encoded by NP_220218.1.
- H+ + Octadecanoyl-ACP (n-C18:0ACP) + Phosphate -> Acyl carrier protein + Octadecanoyl-phosphate (n-C18:0) in the cytosol. Acyl-(acyl carrier protein):phosphate acyltransferase (C18:0), encoded by NP_220331.1 or (NP_219741.1 and NP_220331.1).
- H2O + Octadecanoyl-phosphate (n-C18:0) -> 2 H+ + Octadecanoate (n-C18:0) + Phosphate in the cytosol. Acylphosphatase (C18:0), no gene assigned.
- 2-Acyl-sn-glycero-3-phosphoethanolamine (n-C18:0) + ATP + Octadecanoate (n-C18:0) -> AMP + Phosphatidylethanolamine (dioctadecanoyl, n-C18:0) + Diphosphate in the cytosol. 2-acyl-glycerophospho-ethanolamine acyltransferase (n-C18:0) (EC 2.3.1.40), encoded by NP_220295.1.
- 2-Acyl-sn-glycero-3-phosphoglycerol (n-C18:0) + ATP + Octadecanoate (n-C18:0) -> AMP + Phosphatidylglycerol (dioctadecanoyl, n-C18:0) + Diphosphate in the cytosol. 2-acyl-glycerophospho-glycerol acyltransferase (n-C18:0), encoded by NP_220295.1.
- H+ + Cis-octadec-11-enoyl-[acyl-carrier protein] (n-C18:1) + Phosphate -> Acyl carrier protein + Octadecanoyl-phosphate (n-C18:1) in the cytosol. Acyl-(acyl carrier protein):phosphate acyltransferase (C18:1), encoded by NP_220331.1 or (NP_219741.1 and NP_220331.1).
- Glycerol 3-phosphate + Octadecanoyl-phosphate (n-C18:1) -> 1-octadec-11-enoyl-sn-glycerol 3-phosphate + H+ + Phosphate in the cytosol. Acyl-phosphate:glycerol-3-phosphate acyltransferase (C18:1), no gene assigned.
- 1-octadec-11-enoyl-sn-glycerol 3-phosphate + Cis-octadec-11-enoyl-[acyl-carrier protein] (n-C18:1) -> Acyl carrier protein + 1,2-dioctadec-11-enoyl-sn-glycerol 3-phosphate in the cytosol. 1-octadec-7-enoyl-sn-glycerol 3-phosphate O-acyltransferase (n-C18:1) (EC 2.3.1.51), encoded by NP_219966.1.
- CTP + H+ + 1,2-dioctadec-11-enoyl-sn-glycerol 3-phosphate -> CDP-1,2-dioctadec-11-enoylglycerol + Diphosphate in the cytosol. CDP-diacylglycerol synthetase (n-C18:1) (EC 2.7.7.41), encoded by NP_219964.1.
- CDP-1,2-dioctadec-11-enoylglycerol + Glycerol 3-phosphate -> CMP + H+ + Phosphatidylglycerophosphate (dioctadec-11-enoyl, n-C18:1) in the cytosol. Phosphatidylglycerol synthase (n-C18:1) (EC 2.7.8.5), encoded by NP_220010.1 or NP_220317.1.
- CDP-1,2-dioctadec-11-enoylglycerol + L-Serine -> CMP + H+ + Phosphatidylserine (dioctadec-11-enoyl, n-C18:1) in the cytosol. Phosphatidylserine syntase (n-C18:1) (EC 2.7.8.8), no gene assigned.
- H+ + Phosphatidylserine (dioctadec-11-enoyl, n-C18:1) -> CO2 + Phosphatidylethanolamine (dioctadec-11-enoyl, n-C18:1) in the cytosol. Phosphatidylserine decarboxylase (n-C18:1) (EC 4.1.1.65), encoded by NP_220218.1.
- H2O + Octadecanoyl-phosphate (n-C18:1) -> 2 H+ + Octadecenoate (n-C18:1) + Phosphate in the cytosol. Acylphosphatase (C18:1), no gene assigned.
- 2-Acyl-sn-glycero-3-phosphoethanolamine (n-C18:1) + ATP + Octadecenoate (n-C18:1) -> AMP + Phosphatidylethanolamine (dioctadec-11-enoyl, n-C18:1) + Diphosphate in the cytosol. 2-acyl-glycerophospho-ethanolamine acyltransferase (n-C18:1), encoded by NP_220295.1.
- 2-Acyl-sn-glycero-3-phosphoglycerol (n-C18:1) + ATP + Octadecenoate (n-C18:1) -> AMP + Phosphatidylglycerol (dioctadec-11-enoyl, n-C18:1) + Diphosphate in the cytosol. 2-acyl-glycerophospho-glycerol acyltransferase (n-C18:1), encoded by NP_220295.1.
- 1,2-Diacyl-sn-glycerol (dihexadecanoyl, n-C16:0) + ATP -> ADP + H+ + 1,2-dihexadecanoyl-sn-glycerol 3-phosphate in the cytosol. Diacylglycerol kinase (n-C16:0) (EC 2.7.1.107), no gene assigned.
- CTP + H+ + 1,2-dihexadecanoyl-sn-glycerol 3-phosphate -> CDP-1,2-dihexadecanoylglycerol + Diphosphate in the cytosol. CDP-diacylglycerol synthetase (n-C16:0) (EC 2.7.7.41), encoded by NP_219964.1.
- CDP-1,2-dihexadecanoylglycerol + Glycerol 3-phosphate -> CMP + H+ + Phosphatidylglycerophosphate (dihexadecanoyl, n-C16:0) in the cytosol. Phosphatidylglycerol synthase (n-C16:0) (EC 2.7.8.5), encoded by NP_220010.1 or NP_220317.1.
- CDP-1,2-dihexadecanoylglycerol + L-Serine -> CMP + H+ + Phosphatidylserine (dihexadecanoyl, n-C16:0) in the cytosol. Phosphatidylserine syntase (n-C16:0) (EC 2.7.8.8), encoded by NP_220347.1.
- H+ + Phosphatidylserine (dihexadecanoyl, n-C16:0) -> CO2 + Phosphatidylethanolamine (dihexadecanoyl, n-C16:0) in the cytosol. Phosphatidylserine decarboxylase (n-C16:0) (EC 4.1.1.65), encoded by NP_220218.1.
- 1,2-Diacyl-sn-glycerol (dihexadec-9-enoyl, n-C16:1) + ATP -> ADP + H+ + 1,2-dihexadec-9-enoyl-sn-glycerol 3-phosphate in the cytosol. Diacylglycerol kinase (n-C16:1), no gene assigned.
- 1,2-Diacyl-sn-glycerol (dioctadecanoyl, n-C18:0) + ATP -> ADP + H+ + 1,2-dioctadecanoyl-sn-glycerol 3-phosphate in the cytosol. Diacylglycerol kinase (n-C18:0), no gene assigned.
- CTP + H+ + 1,2-dioctadecanoyl-sn-glycerol 3-phosphate -> CDP-1,2-dioctadecanoylglycerol + Diphosphate in the cytosol. CDP-diacylglycerol synthetase (n-C18:0) (EC 2.7.7.41), encoded by NP_219964.1.
- CDP-1,2-dioctadecanoylglycerol + Glycerol 3-phosphate -> CMP + H+ + Phosphatidylglycerophosphate (dioctadecanoyl, n-C18:0) in the cytosol. Phosphatidylglycerol synthase (n-C18:0) (EC 2.7.8.5), encoded by NP_220010.1 or NP_220317.1.
- CDP-1,2-dioctadecanoylglycerol + L-Serine -> CMP + H+ + Phosphatidylserine (dioctadecanoyl, n-C18:0) in the cytosol. Phosphatidylserine syntase (n-C18:0) (EC 2.7.8.8), encoded by NP_220347.1.
- H+ + Phosphatidylserine (dioctadecanoyl, n-C18:0) -> CO2 + Phosphatidylethanolamine (dioctadecanoyl, n-C18:0) in the cytosol. Phosphatidylserine decarboxylase (n-C18:0) (EC 4.1.1.65), encoded by NP_220218.1.
- 2-Acyl-sn-glycero-3-phosphoethanolamine (n-C12:0) + H2O -> Dodecanoate (n-C12:0) + Sn-Glycero-3-phosphoethanolamine + H+ in the cytosol. Lysophospholipase L2 (2-acylglycerophosphoethanolamine, n-C12:0), no gene assigned.
- Sn-Glycero-3-phosphoethanolamine + H2O -> Ethanolamine + Glycerol 3-phosphate + H+ in the cytosol. Glycerophosphodiester phosphodiesterase (Glycerophosphoethanolamine) (EC 3.1.4.46), no gene assigned.
- Dodecanoyl-ACP (n-C12:0ACP) + Glycerol 3-phosphate -> 1-dodecanoyl-sn-glycerol 3-phosphate + Acyl carrier protein in the cytosol. Glycerol-3-phosphate acyltransferase (C12:0) (EC 2.3.1.15), encoded by NP_220331.1.
- 1-dodecanoyl-sn-glycerol 3-phosphate + Dodecanoyl-ACP (n-C12:0ACP) -> Acyl carrier protein + 1,2-didodecanoyl-sn-glycerol 3-phosphate in the cytosol. 1-tetradecanoyl-sn-glycerol 3-phosphate O-acyltransferase (n-C12:0) (EC 2.3.1.51), no gene assigned.
- CTP + H+ + 1,2-didodecanoyl-sn-glycerol 3-phosphate -> CDP-1,2-didodecanoylglycerol + Diphosphate in the cytosol. CDP-diacylglycerol synthetase (n-C12:0) (EC 2.7.7.41), encoded by NP_219964.1.
- CDP-1,2-didodecanoylglycerol + Glycerol 3-phosphate -> CMP + H+ + Phosphatidylglycerophosphate (didodecanoyl, n-C12:0) in the cytosol. Phosphatidylglycerol synthase (n-C12:0) (EC 2.7.8.5), encoded by NP_220010.1 or NP_220317.1.
- CDP-1,2-didodecanoylglycerol + L-Serine -> CMP + H+ + Phosphatidylserine (didodecanoyl, n-C12:0) in the cytosol. Phosphatidylserine syntase (n-C12:0) (EC 2.7.8.8), no gene assigned.
- H+ + Phosphatidylserine (didodecanoyl, n-C12:0) -> CO2 + Phosphatidylethanolamine (didodecanoyl, n-C12:0) in the cytosol. Phosphatidylserine decarboxylase (n-C12:0) (EC 4.1.1.65), encoded by NP_220218.1.
- Glycerol 3-phosphate + Myristoyl-ACP (n-C14:0ACP) -> 1-tetradecanoyl-sn-glycerol 3-phosphate + Acyl carrier protein in the cytosol. Glycerol-3-phosphate acyltransferase (C14:0) (EC 2.3.1.15), encoded by NP_220331.1.
- Glycerol 3-phosphate + Palmitoyl-ACP (n-C16:0ACP) -> 1-hexadecanoyl-sn-glycerol 3-phosphate + Acyl carrier protein in the cytosol. Glycerol-3-phosphate acyltransferase (C16:0) (EC 2.3.1.15), encoded by NP_220331.1.
- 1-hexadecanoyl-sn-glycerol 3-phosphate + Palmitoyl-ACP (n-C16:0ACP) -> Acyl carrier protein + 1,2-dihexadecanoyl-sn-glycerol 3-phosphate in the cytosol. 1-hexadecanoyl-sn-glycerol 3-phosphate O-acyltransferase (n-C16:0) (EC 2.3.1.51), encoded by NP_219966.1.
- Glycerol 3-phosphate + Cis-hexadec-9-enoyl-[acyl-carrier protein] (n-C16:1) -> 1-hexadec-9-enoyl-sn-glycerol 3-phosphate + Acyl carrier protein in the cytosol. Glycerol-3-phosphate acyltransferase (C16:1) (EC 2.3.1.15), encoded by NP_220331.1.
- Glycerol 3-phosphate + Octadecanoyl-ACP (n-C18:0ACP) -> 1-octadecanoyl-sn-glycerol 3-phosphate + Acyl carrier protein in the cytosol. Glycerol-3-phosphate acyltransferase (C18:0) (EC 2.3.1.15), encoded by NP_220331.1.
- 1-octadecanoyl-sn-glycerol 3-phosphate + Octadecanoyl-ACP (n-C18:0ACP) -> Acyl carrier protein + 1,2-dioctadecanoyl-sn-glycerol 3-phosphate in the cytosol. 1-octadecanoyl-sn-glycerol 3-phosphate O-acyltransferase (n-C18:0) (EC 2.3.1.51), encoded by NP_219966.1.
- Glycerol 3-phosphate + Cis-octadec-11-enoyl-[acyl-carrier protein] (n-C18:1) -> 1-octadec-11-enoyl-sn-glycerol 3-phosphate + Acyl carrier protein in the cytosol. Glycerol-3-phosphate acyltransferase (C18:1) (EC 2.3.1.15), encoded by NP_220331.1.
- Glycerol 3-phosphate + Nicotinamide adenine dinucleotide <-> Dihydroxyacetone phosphate + H+ + Nicotinamide adenine dinucleotide - reduced in the cytosol. Glycerol-3-phosphate dehydrogenase (NAD) (EC 1.1.1.94), encoded by NP_220233.1.
- 2-Acyl-sn-glycero-3-phosphoethanolamine (n-C14:0) + H2O -> Sn-Glycero-3-phosphoethanolamine + H+ + Tetradecanoate (n-C14:0) in the cytosol. Lysophospholipase L2 (2-acylglycerophosphoethanolamine, n-C14:0), no gene assigned.
- 2-Acyl-sn-glycero-3-phosphoethanolamine (n-C14:0) + ATP + Tetradecanoate (n-C14:0) -> AMP + Phosphatidylethanolamine (ditetradecanoyl, n-C14:0) + Diphosphate in the cytosol. 2-acyl-glycerophospho-ethanolamine acyltransferase (n-C14:0), encoded by NP_220295.1.
- 2-Acyl-sn-glycero-3-phosphoglycerol (n-C14:0) + ATP + Tetradecanoate (n-C14:0) -> AMP + Phosphatidylglycerol (ditetradecanoyl, n-C14:0) + Diphosphate in the cytosol. 2-acyl-glycerophospho-glycerol acyltransferase (n-C14:0), encoded by NP_220295.1.
- 2-Acyl-sn-glycero-3-phosphoethanolamine (n-C16:1) + H2O -> Sn-Glycero-3-phosphoethanolamine + H+ + Hexadecenoate (n-C16:1) in the cytosol. Lysophospholipase L2 (2-acylglycerophosphoethanolamine, n-C16:1), no gene assigned.
- 2-Acyl-sn-glycero-3-phosphoethanolamine (n-C16:1) + ATP + Hexadecenoate (n-C16:1) -> AMP + Phosphatidylethanolamine (dihexadec-9enoyl, n-C16:1) + Diphosphate in the cytosol. 2-acyl-glycerophospho-ethanolamine acyltransferase (n-C16:1), encoded by NP_220295.1.
- 2-Acyl-sn-glycero-3-phosphoglycerol (n-C16:1) + ATP + Hexadecenoate (n-C16:1) -> AMP + Phosphatidylglycerol (dihexadec-9-enoyl, n-C16:1) + Diphosphate in the cytosol. 2-acyl-glycerophospho-glycerol acyltransferase (n-C16:1), encoded by NP_220295.1.
- 2-Acyl-sn-glycero-3-phosphoglycerol (n-C14:1) + H2O -> Glycerophosphoglycerol + H+ + Tetradecenoate (n-C14:1) in the cytosol. Lysophospholipase L2 (2-acylglycerophosphoglycerol, n-C14:1), no gene assigned.
- Glycerophosphoglycerol + H2O -> Glycerol + Glycerol 3-phosphate + H+ in the cytosol. Glycerophosphodiester phosphodiesterase (Glycerophosphoglycerol) (EC 3.1.4.46), no gene assigned.
- 2-Acyl-sn-glycero-3-phosphoethanolamine (n-C14:1) + ATP + Tetradecenoate (n-C14:1) -> AMP + Phosphatidylethanolamine (ditetradec-7-enoyl, n-C14:1) + Diphosphate in the cytosol. 2-acyl-glycerophospho-ethanolamine acyltransferase (n-C14:1), encoded by NP_220295.1.
- 2-Acyl-sn-glycero-3-phosphoglycerol (n-C14:1) + ATP + Tetradecenoate (n-C14:1) -> AMP + Phosphatidylglycerol (ditetradec-7-enoyl, n-C14:1) + Diphosphate in the cytosol. 2-acyl-glycerophospho-glycerol acyltransferase (n-C14:1), encoded by NP_220295.1.
- 2-Acyl-sn-glycero-3-phosphoglycerol (n-C16:1) + H2O -> Glycerophosphoglycerol + H+ + Hexadecenoate (n-C16:1) in the cytosol. Lysophospholipase L2 (2-acylglycerophosphoglycerol, n-C16:1), no gene assigned.
- H2O + 1,2-dihexadec-9-enoyl-sn-glycerol 3-phosphate -> 1,2-Diacyl-sn-glycerol (dihexadec-9-enoyl, n-C16:1) + Phosphate in the periplasm. Phosphatidate phosphatase (periplasmic, n-C16:1), no gene assigned.
- H2O + Phosphatidylglycerophosphate (didodecanoyl, n-C12:0) -> Phosphatidylglycerol (didodecanoyl, n-C12:0) + Phosphate in the periplasm. Phosphatidylglycerol phosphate phosphatase (periplasm, n-C14:0) (EC 3.1.3.27), no gene assigned.
- H2O + Phosphatidylglycerol (didodecanoyl, n-C12:0) -> 2-Acyl-sn-glycero-3-phosphoglycerol (n-C12:0) + Dodecanoate (n-C12:0) + H+ in the periplasm. Phospholipase A1 (phosphatidylglycerol, n-C12:0) (periplasm), no gene assigned.
- H2O + Phosphatidylglycerol (didodecanoyl, n-C12:0) -> 1-Acyl-sn-glycero-3-phosphoglycerol (n-C12:0) + Dodecanoate (n-C12:0) + H+ in the periplasm. Phospholipase A2 (phosphatidylglycerol, n-C12:0) (periplasm), no gene assigned.
- 1-Acyl-sn-glycero-3-phosphoglycerol (n-C12:0) + H2O -> Dodecanoate (n-C12:0) + Glycerophosphoglycerol + H+ in the periplasm. Lysophospholipase L1 (2-acylglycerophosphoglycerol, n-C12:0) (periplasm), no gene assigned.
- H2O + Phosphatidylglycerophosphate (ditetradecanoyl, n-C14:0) -> Phosphatidylglycerol (ditetradecanoyl, n-C14:0) + Phosphate in the periplasm. Phosphatidylglycerol phosphate phosphatase (periplasm, n-C14:0), no gene assigned.
- H2O + Phosphatidylglycerol (ditetradecanoyl, n-C14:0) -> 2-Acyl-sn-glycero-3-phosphoglycerol (n-C14:0) + H+ + Tetradecanoate (n-C14:0) in the periplasm. Phospholipase A1 (phosphatidylglycerol, n-C14:0) (periplasm), no gene assigned.
- H2O + Phosphatidylglycerol (ditetradecanoyl, n-C14:0) -> 1-Acyl-sn-glycero-3-phosphoglycerol (n-C14:0) + H+ + Tetradecanoate (n-C14:0) in the periplasm. Phospholipase A2 (phosphatidylglycerol, n-C14:0) (periplasm), no gene assigned.
- 1-Acyl-sn-glycero-3-phosphoglycerol (n-C14:0) + H2O -> Glycerophosphoglycerol + H+ + Tetradecanoate (n-C14:0) in the periplasm. Lysophospholipase L1 (2-acylglycerophosphoglycerol, n-C14:0) (periplasm), no gene assigned.
- H2O + Phosphatidylglycerophosphate (ditetradec-7-enoyl, n-C14:1) -> Phosphatidylglycerol (ditetradec-7-enoyl, n-C14:1) + Phosphate in the periplasm. Phosphatidylglycerol phosphate phosphatase (periplasm, n-C14:1), no gene assigned.
- H2O + Phosphatidylglycerol (ditetradec-7-enoyl, n-C14:1) -> 2-Acyl-sn-glycero-3-phosphoglycerol (n-C14:1) + H+ + Tetradecenoate (n-C14:1) in the periplasm. Phospholipase A1 (phosphatidylglycerol, n-C14:1) (periplasm), no gene assigned.
- H2O + Phosphatidylglycerophosphate (dihexadecanoyl, n-C16:0) -> Phosphatidylglycerol (dihexadecanoyl, n-C16:0) + Phosphate in the periplasm. Phosphatidylglycerol phosphate phosphatase (periplasm, n-C16:0) (EC 3.1.3.27), no gene assigned.
- 2 Phosphatidylglycerol (dihexadecanoyl, n-C16:0) <-> Cardiolipin (tetrahexadecanoyl, n-C16:0) + Glycerol in the periplasm. Cardiolipin synthase (periplasmic, n-C16:0), encoded by NP_219657.1 or NP_219661.3.
- Cardiolipin (tetrahexadecanoyl, n-C16:0) + H2O -> H+ + 1,2-dihexadecanoyl-sn-glycerol 3-phosphate + Phosphatidylglycerol (dihexadecanoyl, n-C16:0) in the periplasm. Cardiolipin hydrolase (periplasm, n-C16:0), no gene assigned.
- H2O + 1,2-dihexadecanoyl-sn-glycerol 3-phosphate -> 1,2-Diacyl-sn-glycerol (dihexadecanoyl, n-C16:0) + Phosphate in the periplasm. Phosphatidate phosphatase (periplasmic, n-C16:0) (EC 3.1.3.4), no gene assigned.
- H2O + Phosphatidylglycerol (dihexadecanoyl, n-C16:0) -> 2-Acyl-sn-glycero-3-phosphoglycerol (n-C16:0) + H+ + Hexadecanoate (n-C16:0) in the periplasm. Phospholipase A1 (phosphatidylglycerol, n-C16:0) (periplasm), no gene assigned.
- 2 Phosphatidylglycerol (dioctadecanoyl, n-C18:0) <-> Cardiolipin (tetraoctadecanoyl, n-C18:0) + Glycerol in the periplasm. Cardiolipin synthase (periplasmic, n-C18:0), encoded by NP_219657.1 or NP_219661.3.
- Cardiolipin (tetraoctadecanoyl, n-C18:0) + H2O -> H+ + 1,2-dioctadecanoyl-sn-glycerol 3-phosphate + Phosphatidylglycerol (dioctadecanoyl, n-C18:0) in the periplasm. Cardiolipin hydrolase (periplasm, n-C18:0), no gene assigned.
- H2O + 1,2-dioctadecanoyl-sn-glycerol 3-phosphate -> 1,2-Diacyl-sn-glycerol (dioctadecanoyl, n-C18:0) + Phosphate in the periplasm. Phosphatidate phosphatase (periplasmic, n-C18:0), no gene assigned.
- H2O + Phosphatidylglycerol (dioctadecanoyl, n-C18:0) -> 2-Acyl-sn-glycero-3-phosphoglycerol (n-C18:0) + H+ + Octadecanoate (n-C18:0) in the periplasm. Phospholipase A1 (phosphatidylglycerol, n-C18:0) (periplasm), no gene assigned.
- H2O + Phosphatidylglycerophosphate (dihexadec-9-enoyl, n-C16:1) -> Phosphatidylglycerol (dihexadec-9-enoyl, n-C16:1) + Phosphate in the periplasm. Phosphatidylglycerol phosphate phosphatase (periplasm, n-C16:1) (EC 3.1.3.27), no gene assigned.
- H2O + Phosphatidylglycerol (dihexadec-9-enoyl, n-C16:1) -> 2-Acyl-sn-glycero-3-phosphoglycerol (n-C16:1) + H+ + Hexadecenoate (n-C16:1) in the periplasm. Phospholipase A1 (phosphatidylglycerol, n-C16:1) (periplasm), no gene assigned.
- H2O + Phosphatidylglycerophosphate (dioctadecanoyl, n-C18:0) -> Phosphatidylglycerol (dioctadecanoyl, n-C18:0) + Phosphate in the periplasm. Phosphatidylglycerol phosphate phosphatase (periplasm, n-C18:0) (EC 3.1.3.27), no gene assigned.
- H2O + Phosphatidylglycerophosphate (dioctadec-11-enoyl, n-C18:1) -> Phosphatidylglycerol (dioctadec-11-enoyl, n-C18:1) + Phosphate in the periplasm. Phosphatidylglycerol phosphate phosphatase (periplasm, n-C18:1) (EC 3.1.3.27), no gene assigned.
- H2O + Phosphatidylglycerol (dioctadec-11-enoyl, n-C18:1) -> 2-Acyl-sn-glycero-3-phosphoglycerol (n-C18:1) + H+ + Octadecenoate (n-C18:1) in the periplasm. Phospholipase A1 (phosphatidylglycerol, n-C18:1) (periplasm), no gene assigned.
- H2O + Phosphatidylglycerol (dioctadec-11-enoyl, n-C18:1) -> 1-Acyl-sn-glycero-3-phosphoglycerol (n-C18:1) + H+ + Octadecenoate (n-C18:1) in the periplasm. Phospholipase A2 (phosphatidylglycerol, n-C18:1) (periplasm), no gene assigned.
- 1-Acyl-sn-glycero-3-phosphoglycerol (n-C18:1) + H2O -> Glycerophosphoglycerol + H+ + Octadecenoate (n-C18:1) in the periplasm. Lysophospholipase L1 (2-acylglycerophosphoglycerol, n-C18:1) (periplasm), no gene assigned.
- H2O + Phosphatidylethanolamine (didodecanoyl, n-C12:0) -> 2-Acyl-sn-glycero-3-phosphoethanolamine (n-C12:0) + Dodecanoate (n-C12:0) + H+ in the periplasm. Phospholipase A1 (phosphatidylethanolamine, n-C12:0) (periplasm), no gene assigned.
- H2O + Phosphatidylethanolamine (ditetradecanoyl, n-C14:0) -> 2-Acyl-sn-glycero-3-phosphoethanolamine (n-C14:0) + H+ + Tetradecanoate (n-C14:0) in the periplasm. Phospholipase A1 (phosphatidylethanolamine, n-C14:0) (periplasm), no gene assigned.
- H2O + Phosphatidylethanolamine (ditetradec-7-enoyl, n-C14:1) -> 2-Acyl-sn-glycero-3-phosphoethanolamine (n-C14:1) + H+ + Tetradecenoate (n-C14:1) in the periplasm. Phospholipase A1 (phosphatidylethanolamine, n-C14:1) (periplasm), no gene assigned.
- H2O + Phosphatidylethanolamine (dihexadec-9enoyl, n-C16:1) -> 2-Acyl-sn-glycero-3-phosphoethanolamine (n-C16:1) + H+ + Hexadecenoate (n-C16:1) in the periplasm. Phospholipase A1 (phosphatidylethanolamine, n-C16:1) (periplasm), no gene assigned.
- H2O + Phosphatidylethanolamine (dioctadec-11-enoyl, n-C18:1) -> 2-Acyl-sn-glycero-3-phosphoethanolamine (n-C18:1) + H+ + Octadecenoate (n-C18:1) in the periplasm. Phospholipase A1 (phosphatidylethanolamine, n-C18:1) (periplasm), no gene assigned.
- H2O + Phosphatidylethanolamine (dihexadecanoyl, n-C16:0) -> 1-Acyl-sn-glycero-3-phosphoethanolamine (n-C16:0) + H+ + Hexadecanoate (n-C16:0) in the periplasm. Phospholipase A2 (phosphatidylethanolamine, n-C16:0) (periplasm), no gene assigned.
- 1-Acyl-sn-glycero-3-phosphoethanolamine (n-C16:0) + H2O -> Sn-Glycero-3-phosphoethanolamine + H+ + Hexadecanoate (n-C16:0) in the periplasm. Lysophospholipase L1 (2-acylglycerophosphoethanolamine, n-C16:0) (periplasm), no gene assigned.
- H2O + Phosphatidylethanolamine (dioctadecanoyl, n-C18:0) -> 1-Acyl-sn-glycero-3-phosphoethanolamine (n-C18:0) + H+ + Octadecanoate (n-C18:0) in the periplasm. Phospholipase A2 (phosphatidylethanolamine, n-C18:0) (periplasm), no gene assigned.
- 1-Acyl-sn-glycero-3-phosphoethanolamine (n-C18:0) + H2O -> Sn-Glycero-3-phosphoethanolamine + H+ + Octadecanoate (n-C18:0) in the periplasm. Lysophospholipase L1 (2-acylglycerophosphoethanolamine, n-C18:0) (periplasm), no gene assigned.
- H2O + Phosphatidylethanolamine (dioctadec-11-enoyl, n-C18:1) -> 1-Acyl-sn-glycero-3-phosphoethanolamine (n-C18:1) + H+ + Octadecenoate (n-C18:1) in the periplasm. Phospholipase A2 (phosphatidylethanolamine, n-C18:1) (periplasm), no gene assigned.
- 1-Acyl-sn-glycero-3-phosphoethanolamine (n-C18:1) + H2O -> Sn-Glycero-3-phosphoethanolamine + H+ + Octadecenoate (n-C18:1) in the periplasm. Lysophospholipase L1 (2-acylglycerophosphoethanolamine, n-C18:1) (periplasm), no gene assigned.

Genes: NP_220295.1, NP_220331.1, NP_219741.1, NP_219966.1, NP_219657.1, NP_219661.3, NP_219964.1, NP_220233.1, NP_220010.1, NP_220317.1, NP_220218.1, NP_220347.1